L-homocysteine biosynthesis in Grallaria varia

Class: Amino-acid biosynthesis. Proteins placed by automatic annotation (unreviewed entries).

Sub-pathway: L-homocysteine from S-adenosyl-L-homocysteine
Step 1 of 1: adenosylhomocysteinase (EC 3.13.2.1). Genes: Ahcyl2 (GRAVAR_R11422, A0A7K8ZG13), Ahcyb (GRAVAR_R12780, A0A7K8ZRQ9)
  S-adenosyl-L-homocysteine + H2O = L-homocysteine + adenosine [RHEA:21708]
